# Sphingolipid metabolism - Nipponia nippon (crested ibis)
KEGG pathway nni00600
Organism: Nipponia nippon (crested ibis) (Eukaryotes > Animals > Birds > other Neoaves)
The steps and any description are KEGG's general ones. This genome's genes are matched to them by orthology.
Class: Metabolism > Lipid metabolism

Sphingosine biosynthesis (module M00099, complete in this genome):
1. Palmitoyl-CoA => 3-Dehydrosphinganine. Palmitoyl-CoA + L-Serine <=> 3-Dehydrosphinganine + CoA + CO2 (R01281, EC 2.3.1.50). Catalysed by serine palmitoyltransferase: SPTLC1 (104013403), SPTLC2 (104021010), SPTLC3 (104022440).
2. 3-Dehydrosphinganine => Sphinganine. Sphinganine + NADP+ <=> 3-Dehydrosphinganine + NADPH + H+ (R02978, EC 1.1.1.102). Catalysed by 3-dehydrosphinganine reductase: KDSR (104021919).
3. Sphinganine => Dihydroceramide. Acyl-CoA + Sphinganine <=> CoA + Dihydroceramide (R06517, EC 2.3.1.291, 2.3.1.297, 2.3.1.298, 2.3.1.299). Catalysed by sphingoid base N-stearoyltransferase: CERS1 (104013688); sphingoid base N-palmitoyltransferase: CERS6 (104010021), CERS5 (104011985); very-long-chain ceramide synthase: CERS2 (104014462), CERS4 (104022916); very-long-chain ceramide synthase / ultra-long-chain ceramide synthase: LINS1 (104017067).
4. Dihydroceramide => N-Acylsphingosine. Dihydroceramide + 2 Ferrocytochrome b5 + Oxygen + 2 H+ <=> N-Acylsphingosine + 2 Ferricytochrome b5 + 2 H2O (R06519, EC 1.14.19.17). Catalysed by sphingolipid 4-desaturase/C4-monooxygenase: DEGS2 (104014818), DEGS1 (104019281).
5. N-Acylsphingosine => Sphingosine. N-Acylsphingosine + H2O <=> Fatty acid + Sphingosine (R01494, EC 3.5.1.23). Catalysed by acid ceramidase: ASAH1 (104020838); neutral ceramidase: 104013570.

Further reactions:
  Dihydroceramide => Sphinganine. Dihydroceramide + H2O <=> Fatty acid + Sphinganine (R06518, EC 3.5.1.23). Catalysed by acid ceramidase: ASAH1; neutral ceramidase: 104013570.
  Phytoceramide => Phytosphingosine. Phytoceramide + H2O <=> Fatty acid + Phytosphingosine (R06528, EC 3.5.1.23). Catalysed by acid ceramidase: ASAH1; neutral ceramidase: 104013570.
  Sphingosine => N-Acylsphingosine. Acyl-CoA + Sphingosine <=> CoA + N-Acylsphingosine (R01496, EC 2.3.1.291, 2.3.1.297, 2.3.1.298, 2.3.1.299). Catalysed by sphingoid base N-stearoyltransferase: CERS1; sphingoid base N-palmitoyltransferase: CERS6, CERS5; very-long-chain ceramide synthase: CERS2, CERS4; very-long-chain ceramide synthase / ultra-long-chain ceramide synthase: LINS1.

Compounds on the reference map, across all species:
L-Serine; Palmitoyl-CoA; N-Acylsphingosine; Sphingosine; Ethanolamine phosphate; Sphingomyelin; Sphinganine; Sphinganine 1-phosphate; Glucosylceramide; Lactosylceramide; Psychosine; Galactosylceramide; 3-Dehydrosphinganine; Ceramide 1-phosphate; D-Glucosylsphingosine; Globoside; Lactosylceramide sulfate; Sphingosyl-phosphocholine; GM3; alpha-D-Galactosyl-(1->4)-beta-D-galactosyl-(1->4)-beta-D-glucosyl-(1<->1)-ceramide; N-Acetyl-D-galactosaminyl-(N-acetylneuraminyl)-D-galactosyl-D-glucosylceramide; D-Galactosyl-N-acetyl-D-galactosaminyl-(N-acetylneuraminyl)-D-galactosyl-D-glucosylceramide; Ceramide 2-aminoethylphosphonate; Ceramide phosphoethanolamine; Sphingosine 1-phosphate; Sulfatide; Digalactosylceramide; Digalactosylceramide sulfate; GM4; GA2; GA1; Dihydroceramide; Phytosphingosine; Phytoceramide; Gangliotriaosylceramide-II3 sulfate

Modules complete in this genome:
  Lactosylceramide biosynthesis (M00066)
  Sphingosine biosynthesis (M00099)
  Sphingosine degradation (M00100)
  Sulfoglycolipids biosynthesis, ceramide/1-alkyl-2-acylglycerol => sulfatide/seminolipid (M00067)
  Ceramide biosynthesis (M00094)

Related pathways:
  Glycine, serine and threonine metabolism; Glycosphingolipid biosynthesis - lacto and neolacto series; Glycosphingolipid biosynthesis - globo and isoglobo series; Glycosphingolipid biosynthesis - ganglio series
